Gut microbiome atlas model msp_1083: Valine, leucine and isoleucine degradation
Organism: unclassified Alistipes (metagenomic species pangenome msp_1083)
8 reactions.
The model file names no subsystems; reactions are grouped by the subsystem or pathway that their identifiers have in BiGG, VMH, KEGG or MetaCyc, so a group may be only a fragment of its pathway.

1. (R)-2-Methyl-3-oxopropanoyl-CoA CoA-carbonylmutase, EC 5.4.99.2
   L-methylmalonyl-CoA <-> Succinyl-CoA  (cytosol)

2. L-Leucine:2-oxoglutarate aminotransferase, EC 2.6.1.42, 2.6.1.6, 2.6.1.67
   2-Oxoglutarate + L-Leucine <-> L-Glutamate + 4MOP  (cytosol)

3. L-Valine:2-oxoglutarate aminotransferase, EC 2.6.1.42, 2.6.1.6
   2-Oxoglutarate + L-Valine <-> L-Glutamate + 3-Methyl-2-oxobutanoate  (cytosol)

4. L-Isoleucine:2-oxoglutarate aminotransferase, EC 2.6.1.42
   2-Oxoglutarate + L-Isoleucine <-> L-Glutamate + 3MOP  (cytosol)

5. Propanoyl-CoA:carbon-dioxide ligase (ADP-forming), EC 6.4.1.3
   ATP + Propionyl-CoA + H2CO3 -> ADP + Phosphate + H+ + D-methylmalonyl-CoA  (cytosol)

6. (R)-2-Methyl-3-oxopropanoyl-CoA 2-epimerase, EC 5.1.99.1
   L-methylmalonyl-CoA <-> D-methylmalonyl-CoA  (cytosol)

7. (S)-Methylmalonate semialdehyde:NAD+ oxidoreductase, EC 1.2.1.3
   H2O + NAD + 3-Oxo-2-methylpropanoate -> NADH + 2 H+ + Methylmalonate  (cytosol)

8. 3-Methylbutanoyl-CoA:(acceptor) 2,3-oxidoreductase, EC 1.3.99.3, 1.3.99.10
   FADH2 + Dimethylacryloyl-CoA -> FAD + Isovaleryl-CoA  (cytosol)